A KEGG organism pathway
Organism: Porcisia hertigi (Eukaryotes > Protists > Euglenozoa > Kinetoplasts)
Projected from a reference pathway through KEGG orthologs, so not all of it need apply to this organism.

Reactions:
- (Glc)3 (GlcNAc)2 (Man)9 (PP-Dol)1 + Protein asparagine => Dolichyl diphosphate + (Glc)3 (GlcNAc)2 (Man)9 (Asn)1. Protein asparagine + G00008 <=> Dolichyl diphosphate + G00009 (R05976, EC 2.4.99.18). Catalysed by dolichyl-diphosphooligosaccharide---protein glycosyltransferase: JKF63_01107 (94287233).
- UDP-N-acetyl-D-glucosamine + N-Acetyl-D-glucosaminyldiphosphodolichol <=> UDP + N,N'-Chitobiosyldiphosphodolichol (R05970, EC 2.4.1.141). Catalysed by beta-1,4-N-acetylglucosaminyltransferase: JKF63_02850 (94288951).
- GDP-D-mannose + N,N'-Chitobiosyldiphosphodolichol <=> GDP + G00003 (R05972, EC 2.4.1.142). Catalysed by beta-1,4-mannosyltransferase: JKF63_06576 (94292602).
- GDP-D-mannose + G00003 <=> GDP + G00004 (R05973, EC 2.4.1.132). Catalysed by alpha-1,3/alpha-1,6-mannosyltransferase: JKF63_01808 (94287931).
- G00005 + GDP-D-mannose <=> G10526 + GDP (R06127, EC 2.4.1.131). Catalysed by alpha-1,2-mannosyltransferase: JKF63_01522 (94287646).
- G10526 + GDP-D-mannose <=> G00006 + GDP (R06128, EC 2.4.1.131). Catalysed by alpha-1,2-mannosyltransferase: JKF63_01522.
- GDP-D-mannose + G00004 <=> GDP + G00005 (R06238, EC 2.4.1.257). Catalysed by alpha-1,3/alpha-1,6-mannosyltransferase: JKF63_01808.
- Dolichyl phosphate D-mannose + G00006 <=> Dolichyl phosphate + G10595 (R06258, EC 2.4.1.258). Catalysed by alpha-1,3-mannosyltransferase: JKF63_00198 (94286327).

Name of this pathway: Various types of N-glycan biosynthesis - Porcisia hertigi
KEGG pathway phet00513
Class: Metabolism > Glycan biosynthesis and metabolism
